Sphingolipid metabolism - Dickeya lacustris
KEGG pathway dlc00600
Organism: Dickeya lacustris (Prokaryotes > Bacteria > Enterobacteria > Dickeya)
Projected from a reference pathway through KEGG orthologs, so not all of it need apply to this organism.
Class: Metabolism > Lipid metabolism

Reactions
- Digalactosylceramide => Galactosylceramide. Digalactosylceramide + H2O <=> Galactosylceramide + D-Galactose (R04019, EC 3.2.1.22). Catalysed by alpha-galactosidase: O1Q98_19210.
- Lactosylceramide => Glucosylceramide. Lactosylceramide + H2O <=> Glucosylceramide + D-Galactose (R03355, EC 3.2.1.23). Catalysed by beta-galactosidase: O1Q98_18880.
- alpha-D-Galactosyl-(1->4)-beta-D-galactosyl-(1->4)-beta-D-glucosyl-(1<->1)-ceramide => Lactosylceramide. alpha-D-Galactosyl-(1->4)-beta-D-galactosyl-(1->4)-beta-D-glucosyl-(1<->1)-ceramide + H2O <=> D-Galactose + Lactosylceramide (R03618, EC 3.2.1.22). Catalysed by alpha-galactosidase: O1Q98_19210.
